# Phytohormone action > signalling peptides > NCRP (non-cysteine-rich-peptide) category > DVL/ROT-peptide activity

Organism: Solanum tuberosum
Source: MapMan bin assignment (PLAZA 5.0)

Phytohormone action > signalling peptides > NCRP (non-cysteine-rich-peptide) category > DVL/ROT-peptide activity > DVL/RTFL-precursor polypeptide (5):
PGSC0003DMG400033120, PGSC0003DMG400002141, LOC102587807, PGSC0003DMG400006357, LOC102582824

Identifier: 11.10.1.6
Parent bin: Phytohormone action > signalling peptides > NCRP (non-cysteine-rich-peptide) category
Child terms with annotated genes: Phytohormone action > signalling peptides > NCRP (non-cysteine-rich-peptide) category > DVL/ROT-peptide activity > DVL/RTFL-precursor polypeptide (5)
